EMBL GEMs Formosa haliotis LMG 28520: 4 hydroxyphenylacetate catabolism
Organism: Formosa haliotis LMG 28520
4 reactions and 1 gene.
The model file names no subsystems; reactions are grouped by the subsystem or pathway that their identifiers have in BiGG, VMH, KEGG or MetaCyc, so a group may be only a fragment of its pathway.

1. 4 hydroxyphenylacetate 3 monooxygenase FADH2, EC 1.14.14.9
   FADH2 + O2 + 4-Hydroxyphenylacetate → FAD + H2O + 3-4-Dihydroxyphenylacetate  (cytosol)

2. 3 4 dihydroxyphenylacetate 2 3 dioxygenase, EC 1.13.11.15
   O2 + 3-4-Dihydroxyphenylacetate → H+ + 2-Hydroxy-5-carboxymethylmuconate-Semialdehyde  (cytosol)

3. 5 carboxymethyl 2 hydroxymuconate delta isomerase, EC 5.3.3.10
   5-Carboxymethyl-2-hydroxymuconate → 5-Carboxy-2-oxohept-3-enedioate  (cytosol)

4. 5 carboxy 2 oxohept 3 enedioate decarboxylation
   H+ + 5-Carboxy-2-oxohept-3-enedioate → CO2 + 2-Hydroxyhepta-2-4-dienedioate  (cytosol)
   Genes: WP_066218331.1